Nutrient uptake > metal homeostasis > copper > uptake transport > copper transporter (COPT)
Cenchrus purpureus, MapMan bin assignment (PLAZA 5.0)

Identifier: 25.4.3.2.1
Parent bin: Nutrient uptake > metal homeostasis > copper > uptake transport

Genes assigned to this bin (5):
- GWHGAORA047297
- GWHGAORA031447
- GWHGAORA031449
- GWHGAORA044967
- GWHGAORA023058
